Organism: Mus musculus (translated from human by orthology)

Regulation collected from pathway and interaction resources:
Tp53 (Cellular tumor antigen p53) activates [this gene product] [BioGRID, DIP, HINT, HPRD, IntAct, Lit-BM-17, SPIKE, Wang; PMID 10075736, 18677113, 19075013, 26148237, 28487147, 29023092, 30045945, 11223036, 17080083, 19255450, 24667498, 10629057, 12393902, 15604276, 15916963, 17301054, 17875722, 18485870, 19305137, 19521340, 20174603, 20515689, 20705607, 21075307, 21088494, 21965653, 22266850, 22745160, 22807444, 23028042, 23671280, 24127580, 24659749, 25464845, 25825738, 25961923, 26812210, 27114532, 27249653, 30832340, 31066983, 33961781, 35674210, 9226370, 11528400, 17110929, 8895579, 35512704, 10608892, 10827196, 12370303, 12874296, 16024788, 16227609, 20724842, 21925390, 22374672, 23946421, 24445145, 25609649, 26186194, 26876197, 16713569]
Mdm2 (E3 ubiquitin-protein ligase Mdm2) inhibits (majority of sources) or activates [this gene product] [BioGRID, HINT, HPRD, IntAct, Lit-BM-17, SIGNOR, SPIKE, Wang; PMID 11606419, 12483531, 12860999, 18219319, 24813712, 27621617, 32300648, 34551723, 10218570, 10608892, 12393902, 15604276, 17159902, 17301054, 17616658, 18566590, 19619542, 19683495, 19838211, 20473904, 20705607, 22266850, 22902369, 24755078, 25384516, 25659040, 26720344, 27215386, 27617579, 27777309, 28553961, 29262653, 29524278, 33961781, 35150860, 35992795, 21988832, 22493164, 10827196, 12370303, 12874296, 16055726, 16227609, 20484049, 20724842, 21925390, 22120712, 23028042, 23671280, 23946421, 25105592, 25512388, 25703327, 25809483, 25825738, 26001071, 26359458, 16511560, 12963717, 17145710]
Chek2 (Serine/threonine-protein kinase Chk2) inhibits (majority of sources) or activates [this gene product] [HPRD, HPRD-phos, NCI-PID, PhosphoPoint, PhosphoSite, REACH, Reactome, SIGNOR, Sparser, Wang, dbPTM, iPTMnet; PMID 16163388, 16511560, 15788536, 16227609, 16511572, 16943424, 18356162, 19075013, 19432880, 19808970, 22120712, 23277204, 34627839, 19573810, 20860841, 23002429, 26095524, 28690977, 29065514, 33322746]
Atm (Serine-protein kinase ATM) inhibits (majority of sources) or activates [this gene product] [HPRD, HPRD-phos, NCI-PID, PhosphoPoint, PhosphoSite, REACH, Reactome, SIGNOR, SPIKE, Sparser, Wang, iPTMnet; PMID 15788536, 16163388, 16511560, 16943424, 17512070, 20651945, 20860841, 23002429, 28096294, 28690977, 29065514, 30319942, 33396576, 33924934, 16082221]
[this gene product] inhibits [this gene product] [DIP, HINT, SIGNOR; PMID 10218570, 17301054, 18219319, 18677113, 19084022, 19255450, 19910468, 22745160, 24127580, 24755078, 26148237, 30809370, 31066983, 12393902]
Csnk1a1 activates [this gene product] [BioGRID, ELM, HINT, HPRD, IntAct, PhosphoSite, SIGNOR, SPIKE, Sparser, Wang, iPTMnet; PMID 33667384, 16024788, 16511560, 31462704, 33961781, 35271311, 17110929, 23028042, 27114532, 29793495, 30689920, 33918307]
Abl1 (Tyrosine-protein kinase ABL1) inhibits [this gene product] [PhosphoSite, REACH, SPIKE, Sparser, iPTMnet; PMID 26148237, 29348869, 20651945, 28690977, 29262653, 19075013, 20841568]
Chek1 (Serine/threonine-protein kinase Chk1) inhibits [this gene product] [BioGRID, HINT, HPRD, PhosphoPoint, PhosphoSite, RLIMS-P, SIGNOR, SPIKE, Sparser, dbPTM, iPTMnet; PMID 16163388, 16511572, 17110929, 18356162, 30689920]
Usp7 activates [this gene product] [ELM, HINT, HPRD, IntAct, LMPID, Lit-BM-17, SIGNOR, SPIKE; PMID 20713061, 15916963, 18566590, 31519875, 16082221]
Akt1 (RAC-alpha serine/threonine-protein kinase) activates [this gene product] [HPRD, PhosphoNetworks, PhosphoPoint, PhosphoSite, RLIMS-P, SIGNOR, Wang, iPTMnet; PMID 16163388, 16511560, 18356162]
Ppm1d (Protein phosphatase 1D) activates [this gene product] [REACH, SIGNOR; PMID 28439615, 19808970, 33309518]
Cdk1 (Cyclin-dependent kinase 1) inhibits [this gene product] [HINT, HPRD, PhosphoPoint, PhosphoSite, SIGNOR, iPTMnet; PMID 15735705, 32511789]
Peli1 (E3 ubiquitin-protein ligase pellino homolog 1) activates [this gene product] [HINT, SIGNOR; PMID 29523541, 33961781]
Casp3 (Caspase-3) acts on [this gene product] [HPRD, HPRD-phos; PMID 11840332]
Cdk4 (Cyclin-dependent kinase 4) activates [this gene product] [PhosphoSite, Wang; PMID 27927748]
Signalling regulators without a cited paper, each activates [this gene product]: Acvr1b, Camkk1, Cdk5, Cdk6, Cdk7, Clk2, Csk, Csnk1e, Csnk2a1, Fgr, Hipk1, Lats1, Map3k7, Mapk1, Mapk7, Mapk8, Mapk9, Pak6, Pbk, Pdpk1, Prkci, Ptk2, Riok1, Stk4, Uhmk1, Wee1 [Wang]; Aurkb, Bub1, Clk1, Map2k4, Nek6, Nuak1, Pak1, Pik3c3, Prkaca, Rps6ka5, Srpk1 [PhosphoNetworks, Wang]
Signalling regulators without a cited paper, each acts on [this gene product]: Mapk14 [PhosphoSite]; Prkaa2 [iPTMnet]
Tp53 (Cellular tumor antigen p53) induces transcription of [this gene product] [DoRothEA-A, ExTRI, HOCOMOCO, JASPAR, PAZAR, ReMap, RegNetwork, TRED, TRRUST, DoRothEA confidence A; PMID 10469568, 16492744, 17510313, 18172009, 18336191, 19521340, 20036872, 20080970, 20372076, 21394211, 21422812, 21750655, 22290440, 23474762, 9926934]
Ar (Androgen receptor) regulates transcription of [this gene product] [HTRIdb; PMID 20610535]
Elk1 (ETS domain-containing protein Elk-1) regulates transcription of [this gene product] [DoRothEA-reviews, DoRothEA confidence A; PMID 19687146]
Ets1 (Protein C-ets-1) induces transcription of [this gene product] [ExTRI, NTNU.Curated, PAZAR, DoRothEA confidence D; PMID 18172009]
Foxp3 (Forkhead box protein P3) regulates transcription of [this gene product] [HTRIdb; PMID 20554955]
Tp73 (Tumor protein p73) induces transcription of [this gene product] [ExTRI, HOCOMOCO, JASPAR, RegNetwork, TRED, DoRothEA confidence C; PMID 10469568]
Trim28 (Transcription intermediary factor 1-beta) regulates transcription of [this gene product] [PAZAR; PMID 17542650]
Binding partners, no direction known: Cd160 [HuRI, IntAct; PMID 25416956, 32296183]; E2f1 [HPRD, Lit-BM-17; PMID 12532331]; Mkrn3 [HuRI, IntAct, Lit-BM-17; PMID 22493164, 27107012, 32296183]; Rb1 [HINT, HPRD, SPIKE; PMID 16510145, 25703327]; Sfn [HINT, HPRD, SPIKE; PMID 16511572, 35286747]; Tp73 [DIP, HINT, HPRD; PMID 11223036, 21088494, 33961781]; Ubc [HINT, SPIKE; PMID 16511560, 17110929, 24755078]; Ube2d1 [HINT, HPRD; PMID 12393902, 17301054]; Ywhab [HPRD, LMPID, SPIKE; PMID 16511560, 16227609, 16943424]; Ywhae [HINT, HPRD, IntAct, LMPID, SPIKE; PMID 16227609, 16511560, 18356162, 16511572, 36931259, 16943424]; Ywhag [BioGRID, DOMINO, HINT, HPRD, IntAct, LMPID, SPIKE; PMID 22556425, 24190973, 16511572, 16511560, 16227609, 16943424]; Ywhah [HPRD, LMPID, SPIKE; PMID 16511560, 16227609, 16943424]; Ywhaq [HPRD, LMPID; PMID 16511560, 16227609, 16943424]; Ywhaz [HPRD, LMPID, SPIKE; PMID 16511560, 16227609, 16943424]

Target: Mdm4
Identifier: A0A087WQP2